EMBL GEMs Kingella kingae Vir5453: Methionine Metabolism
Organism: Kingella kingae Vir5453
22 reactions and 9 genes.
The model file names no subsystems; reactions are grouped by the subsystem or pathway that their identifiers have in BiGG, VMH, KEGG or MetaCyc, so a group may be only a fragment of its pathway.

1. Homoserine O trans acetylase, EC 2.3.1.31
   Acetyl-CoA + L-Homoserine <-> CoA + O Acetyl L homoserine  (cytosol)
   Genes: metX [WP_003785546_1] and metW [WP_003789557_1]

2. O acetylhomoserine  thiol  lyase, EC 2.5.1.49
   Hydrogen sulfide + O Acetyl L homoserine -> Acetate + H+ + L-Homocysteine  (cytosol)
   Genes: WP_043903203.1

3. Adenosylhomocysteinase, EC 3.3.1.1
   S-Adenosyl-L-homocysteine + H2O <-> Adenosine + L-Homocysteine  (cytosol)

4. Methionine synthase, EC 2.1.1.13
   5-Methyltetrahydrofolate + L-Homocysteine -> H+ + L-Methionine + 5,6,7,8-Tetrahydrofolate  (cytosol)
   Genes: WP_043902984.1

5. Methionine adenosyltransferase, EC 2.5.1.6
   ATP + H2O + L-Methionine -> S-Adenosyl-L-methionine + Phosphate + Diphosphate  (cytosol)
   Genes: WP_043903150.1

6. Cytosine 5 methyltransferase, EC 2.1.1.37
   S-Adenosyl-L-methionine + Cytosine <-> S-Adenosyl-L-homocysteine + H+ + 5-Methylcytosine  (cytosol)

7. S-adenosylhomocysteine nucleosidase, EC 3.2.2.9
   S-Adenosyl-L-homocysteine + H2O -> Adenine + S-Ribosyl-L-homocysteine  (cytosol)
   Genes: WP_019389987.1

8. S-ribosylhomocysteine cleavage enzyme, EC 4.4.1.21
   S-Ribosyl-L-homocysteine -> 4,5-dihydroxy-2,3-pentanedione + L-Homocysteine  (cytosol)
   Genes: DQN52_RS07940 [WP_032827749_1]

9. 4,5-dihydroxy-2,3-pentanedione cyclization (spontaneous)
   4,5-dihydroxy-2,3-pentanedione -> H2O + 4-hydroxy-5-methyl-3(2H)-furanone  (cytosol)
   Genes: none (spontaneous)

10. METS, EC 2.1.1.13
   5-Methyltetrahydrofolate + L-Homocysteine -> L-Methionine + 5,6,7,8-Tetrahydrofolate  (cytosol)
   Genes: WP_043902984.1

11. Methionine g lyase, EC 4.4.1.11
   H2O + L-Methionine -> 2-Oxobutanoate + Ammonium + Methanethiol  (cytosol)
   Genes: WP_038313233.1

12. Methionine oxidation (spontaneous)
   Hydrogen peroxide + L-Methionine -> H2O + L-Methionine Sulfoxide  (cytosol)
   Genes: none (spontaneous)

13. L-methionine-S-oxide reductase, EC 1.8.4.14
   L-Methionine Sulfoxide + Reduced thioredoxin -> H2O + L-Methionine + Oxidized thioredoxin  (cytosol)
   Genes: WP_019389729.1

14. Methionine oxidation 2 (spontaneous)
   Hydrogen peroxide + L-Methionine -> H2O + L-methionine-R-sulfoxide  (cytosol)
   Genes: none (spontaneous)

15. L-methionine-R-sulfoxide reductase, EC 1.8.4.14
   L-methionine-R-sulfoxide + Reduced thioredoxin -> H2O + L-Methionine + Oxidized thioredoxin  (cytosol)
   Genes: WP_019389729.1

16. Metb1, EC 2.5.1.48
   L-Cysteine + O Acetyl L homoserine -> Acetate + L-Cystathionine + H+  (cytosol)
   Genes: WP_043903203.1

17. Cystathionine g lyase, EC 4.4.1.1
   L-Cystathionine + H2O -> 2-Oxobutanoate + L-Cysteine + Ammonium  (cytosol)
   Genes: WP_043903203.1

18. O-succinylhomoserine lyase (L-cysteine), EC 2.5.1.48
   L-Cysteine + O-Succinyl-L-homoserine -> L-Cystathionine + H+ + Succinate  (cytosol)
   Genes: WP_043903203.1

19. Cystathionine b-lyase, EC 4.4.1.8
   L-Cystathionine + H2O -> L-Homocysteine + Ammonium + Pyruvate  (cytosol)
   Genes: WP_043903203.1

20. Homoserine O-succinyltransferase, EC 2.3.1.46
   L-Homoserine + Succinyl-CoA -> CoA + O-Succinyl-L-homoserine  (cytosol)

21. O-succinylhomoserine lyase (H2S), EC 2.5.1.48
   Hydrogen sulfide + O-Succinyl-L-homoserine -> H+ + L-Homocysteine + Succinate  (cytosol)
   Genes: WP_043903203.1

22. O succinylhomoserine lyase  elimination   reversible, EC 4.2.99.9
   H2O + O-Succinyl-L-homoserine -> 2-Oxobutanoate + H+ + Ammonium + Succinate  (cytosol)
   Genes: WP_043903203.1